Gut microbiome atlas model msp_0371: Phenylalanine, tyrosine and tryptophan biosynthesis
Organism: unclassified Roseburia (metagenomic species pangenome msp_0371)
18 reactions.
The model file names no subsystems; reactions are grouped by the subsystem or pathway that their identifiers have in BiGG, VMH, KEGG or MetaCyc, so a group may be only a fragment of its pathway.

reaction | equation | compartment | EC | gene rule | PMID
rxn00474: L-Serine hydro-lyase (adding indoleglycerol-phosphate) | L-Serine + indol → H2O + L-Tryptophan | cytosol | 4.2.1.20 | - | -
rxn00490: L-Arogenate hydro-lyase (decarboxylating) | H+ + Pretyrosine → H2O + CO2 + L-Phenylalanine | cytosol | 4.2.1.51, 4.2.1.91 | - | -
rxn01332: Phosphoenolpyruvate:D-erythrose-4-phosphate | H2O + Phosphoenolpyruvate + D-Erythrose4-phosphate → Phosphate + H+ + DAHP | cytosol | 2.5.1.54, 4.1.2.15 | - | -
rxn02212: 2-Dehydro-3-deoxy-D-arabino-heptonate 7-phosphate phosphate-lyase | DAHP → Phosphate + H+ + 5-Dehydroquinate | cytosol | 4.2.3.4, 4.6.1.3 | - | -
rxn02213: 3-Dehydroquinate hydro-lyase | 5-Dehydroquinate → H2O + 3-Dehydroshikimate | cytosol | 4.2.1.10 | - | -
rxn01740: Shikimate:NADP+ 5-oxidoreductase | NADP + Shikimate ⇌ NADPH + H+ + 3-Dehydroshikimate | cytosol | 1.1.1.25, 1.1.1.282 | - | -
rxn01682: (1S,2R)-1-C-(indol-3-yl)glycerol 3-phosphate | Glyceraldehyde3-phosphate + indol → Indoleglycerol phosphate | cytosol | 4.1.2.8, 4.2.1.20 | - | -
rxn01739: ATP:shikimate 3-phosphotransferase | ATP + Shikimate → ADP + 3-phosphoshikimate | cytosol | 2.7.1.71 | - | -
rxn02476: Phosphoenolpyruvate:3-phosphoshikimate | Phosphoenolpyruvate + 3-phosphoshikimate ⇌ Phosphate + H+ + 5-O--1-Carboxyvinyl-3-phosphoshikimate | cytosol | 2.5.1.19 | - | -
rxn01255: 5-O-(1-Carboxyvinyl)-3-phosphoshikimate phosphate-lyase | 5-O--1-Carboxyvinyl-3-phosphoshikimate → Phosphate + H+ + Chorismate | cytosol | 4.2.3.5 | - | -
rxn00726: Chorismate pyruvate-lyase (amino-accepting) | NH3 + Chorismate → H2O + Pyruvate + H+ + Anthranilate | cytosol | 4.1.3.27 | - | -
rxn00791: N-(5-Phospho-D-ribosyl)anthranilate:pyrophosphate | Anthranilate + PRPP → PPi + N-5-phosphoribosyl-anthranilate | cytosol | 2.4.2.18 | - | -
rxn02508: N-(5-Phospho-beta-D-ribosyl)anthranilate ketol-isomerase | N-5-phosphoribosyl-anthranilate ⇌ 1-(2-carboxyphenylamino)-1-deoxyribulose 5-phosphate | cytosol | 5.3.1.24 | - | -
rxn02507: 1-(2-Carboxyphenylamino)-1-deoxy-D-ribulose-5-phosphate | H+ + 1-(2-carboxyphenylamino)-1-deoxyribulose 5-phosphate → H2O + CO2 + Indoleglycerol phosphate | cytosol | 4.1.1.48 | - | -
rxn00727: Chorismate pyruvate-lyase (amino-accepting) | L-Glutamine + Chorismate → Pyruvate + L-Glutamate + H+ + Anthranilate | cytosol | 4.1.3.27 | - | -
rxn01256: Chorismate pyruvatemutase | Chorismate → Prephenate | cytosol | 5.4.99.5 | - | -
rxn01000: Prephenate hydro-lyase (decarboxylating) | H+ + Prephenate → H2O + CO2 + Phenylpyruvate | cytosol | 4.2.1.51, 4.2.1.91 | - | -
rxn01268: Prephenate:NAD+ oxidoreductase(decarboxylating) | NAD + Prephenate → NADH + CO2 + p-hydroxyphenylpyruvate | cytosol | 1.3.1.12, 1.3.1.43, 1.3.1.52 | - | -